Pathway: Peptidoglycan biosynthesis - Snodgrassella alvi
KEGG pathway salv00550
Organism: Snodgrassella alvi (Prokaryotes > Bacteria > Betaproteobacteria > Snodgrassella)
Projected from a reference pathway through KEGG orthologs, so not all of it need apply to this organism.
Only part of this genome's gene assignments is listed here.
Class: Metabolism > Glycan biosynthesis and metabolism

Reactions:
  UDP-N-acetyl-alpha-D-glucosamine => UDP-N-acetyl-3-(1-carboxyvinyl)-D-glucosamine. Phosphoenolpyruvate + UDP-N-acetyl-alpha-D-glucosamine <=> UDP-N-acetyl-3-(1-carboxyvinyl)-D-glucosamine + Orthophosphate (R00660, EC 2.5.1.7). Catalysed by UDP-N-acetylglucosamine 1-carboxyvinyltransferase: SALWKB2_0205.
  UDP-N-acetyl-3-(1-carboxyvinyl)-D-glucosamine => UDP-N-acetylmuramate. UDP-N-acetylmuramate + NAD+ <=> UDP-N-acetyl-3-(1-carboxyvinyl)-D-glucosamine + NADH + H+ (R03191, EC 1.3.1.98). Catalysed by UDP-N-acetylmuramate dehydrogenase: SALWKB2_2058.
  UDP-N-acetylmuramate => UDP-N-acetylmuramoyl-L-alanine. ATP + UDP-N-acetylmuramate + L-Alanine <=> ADP + Orthophosphate + UDP-N-acetylmuramoyl-L-alanine (R03193, EC 6.3.2.8). Catalysed by UDP-N-acetylmuramate--alanine ligase: SALWKB2_1671.
  UDP-N-acetylmuramoyl-L-alanine => UDP-N-acetylmuramoyl-L-alanyl-D-glutamate. ATP + UDP-N-acetylmuramoyl-L-alanine + D-Glutamate <=> ADP + Orthophosphate + UDP-N-acetylmuramoyl-L-alanyl-D-glutamate (R02783, EC 6.3.2.9). Catalysed by UDP-N-acetylmuramoylalanine--D-glutamate ligase: SALWKB2_1674.
  UDP-N-acetylmuramoyl-L-alanyl-gamma-D-glutamyl-L-lysine + D-Alanyl-D-alanine => UDPMurNAc(oyl-L-Ala-D-gamma-Glu-L-Lys-D-Ala-D-Ala). ATP + UDP-N-acetylmuramoyl-L-alanyl-gamma-D-glutamyl-L-lysine + D-Alanyl-D-alanine <=> ADP + Orthophosphate + UDPMurNAc(oyl-L-Ala-D-gamma-Glu-L-Lys-D-Ala-D-Ala) (R04573, EC 6.3.2.10). Catalysed by UDP-N-acetylmuramoyl-tripeptide--D-alanyl-D-alanine ligase: SALWKB2_1676.
  UDPMurNAc(oyl-L-Ala-D-gamma-Glu-L-Lys-D-Ala-D-Ala) + di-trans,poly-cis-Undecaprenyl phosphate => MurAc(oyl-L-Ala-D-gamma-Glu-L-Lys-D-Ala-D-Ala)-diphospho-undecaprenol. UDPMurNAc(oyl-L-Ala-D-gamma-Glu-L-Lys-D-Ala-D-Ala) + di-trans,poly-cis-Undecaprenyl phosphate <=> UMP + MurAc(oyl-L-Ala-D-gamma-Glu-L-Lys-D-Ala-D-Ala)-diphospho-undecaprenol (R05629, EC 2.7.8.13). Catalysed by phospho-N-acetylmuramoyl-pentapeptide-transferase: SALWKB2_1675.
  MurAc(oyl-L-Ala-D-gamma-Glu-L-Lys-D-Ala-D-Ala)-diphospho-undecaprenol => Undecaprenyl-diphospho-N-acetylmuramoyl-(N-acetylglucosamine)-L-alanyl-gamma-D-glutamyl-L-lysyl-D-alanyl-D-alanine. MurAc(oyl-L-Ala-D-gamma-Glu-L-Lys-D-Ala-D-Ala)-diphospho-undecaprenol + UDP-N-acetyl-alpha-D-glucosamine <=> Undecaprenyl-diphospho-N-acetylmuramoyl-(N-acetylglucosamine)-L-alanyl-gamma-D-glutamyl-L-lysyl-D-alanyl-D-alanine + UDP (R05662, EC 2.4.1.227). Catalysed by UDP-N-acetylglucosamine--N-acetylmuramyl-(pentapeptide) pyrophosphoryl-undecaprenol N-acetylglucosamine transferase: SALWKB2_1672.
  UDP-N-acetylmuramoyl-L-alanyl-D-glutamate => UDP-N-acetylmuramoyl-L-alanyl-gamma-D-glutamyl-meso-2,6-diaminopimelate. ATP + UDP-N-acetylmuramoyl-L-alanyl-D-glutamate + meso-2,6-Diaminoheptanedioate <=> ADP + Orthophosphate + UDP-N-acetylmuramoyl-L-alanyl-gamma-D-glutamyl-meso-2,6-diaminopimelate (R02788, EC 6.3.2.13). Catalysed by UDP-N-acetylmuramoyl-L-alanyl-D-glutamate--2,6-diaminopimelate ligase: SALWKB2_1677.
  UDP-N-acetylmuramoyl-L-alanyl-gamma-D-glutamyl-meso-2,6-diaminopimelate + D-Alanyl-D-alanine => UDP-N-acetylmuramoyl-L-alanyl-D-glutamyl-6-carboxy-L-lysyl-D-alanyl-D-alanine. ATP + UDP-N-acetylmuramoyl-L-alanyl-gamma-D-glutamyl-meso-2,6-diaminopimelate + D-Alanyl-D-alanine <=> ADP + Orthophosphate + UDP-N-acetylmuramoyl-L-alanyl-D-glutamyl-6-carboxy-L-lysyl-D-alanyl-D-alanine (R04617, EC 6.3.2.10). Catalysed by UDP-N-acetylmuramoyl-tripeptide--D-alanyl-D-alanine ligase: SALWKB2_1676.
  UDP-N-acetylmuramoyl-L-alanyl-D-glutamyl-6-carboxy-L-lysyl-D-alanyl-D-alanine + di-trans,poly-cis-Undecaprenyl phosphate => Undecaprenyl-diphospho-N-acetylmuramoyl-L-alanyl-D-glutamyl-meso-2,6-diaminopimeloyl-D-alanyl-D-alanine. UDP-N-acetylmuramoyl-L-alanyl-D-glutamyl-6-carboxy-L-lysyl-D-alanyl-D-alanine + di-trans,poly-cis-Undecaprenyl phosphate <=> UMP + Undecaprenyl-diphospho-N-acetylmuramoyl-L-alanyl-D-glutamyl-meso-2,6-diaminopimeloyl-D-alanyl-D-alanine (R05630, EC 2.7.8.13). Catalysed by phospho-N-acetylmuramoyl-pentapeptide-transferase: SALWKB2_1675.
  Undecaprenyl-diphospho-N-acetylmuramoyl-L-alanyl-D-glutamyl-meso-2,6-diaminopimeloyl-D-alanyl-D-alanine => Undecaprenyl-diphospho-N-acetylmuramoyl-(N-acetylglucosamine)-L-alanyl-D-glutamyl-meso-2,6-diaminopimeloyl-D-alanyl-D-alanine. Undecaprenyl-diphospho-N-acetylmuramoyl-L-alanyl-D-glutamyl-meso-2,6-diaminopimeloyl-D-alanyl-D-alanine + UDP-N-acetyl-alpha-D-glucosamine <=> Undecaprenyl-diphospho-N-acetylmuramoyl-(N-acetylglucosamine)-L-alanyl-D-glutamyl-meso-2,6-diaminopimeloyl-D-alanyl-D-alanine + UDP (R05032, EC 2.4.1.227). Catalysed by UDP-N-acetylglucosamine--N-acetylmuramyl-(pentapeptide) pyrophosphoryl-undecaprenol N-acetylglucosamine transferase: SALWKB2_1672.
  UDP-N-acetyl-3-(1-carboxyvinyl)-D-glucosamine => UDP-N-acetylmuramate. UDP-N-acetylmuramate + NADP+ <=> UDP-N-acetyl-3-(1-carboxyvinyl)-D-glucosamine + NADPH + H+ (R03192, EC 1.3.1.98). Catalysed by UDP-N-acetylmuramate dehydrogenase: SALWKB2_2058.
  D-Alanine <=> D-Alanyl-D-alanine. ATP + 2 D-Alanine <=> ADP + Orthophosphate + D-Alanyl-D-alanine (R01150, EC 6.3.2.4). Catalysed by D-alanine-D-alanine ligase: SALWKB2_1670.
  trans,trans-Farnesyl diphosphate => di-trans,poly-cis-Undecaprenyl diphosphate. trans,trans-Farnesyl diphosphate + 8 Isopentenyl diphosphate <=> di-trans,poly-cis-Undecaprenyl diphosphate + 8 Diphosphate (R06447, EC 2.5.1.31). Catalysed by undecaprenyl diphosphate synthase: SALWKB2_0043.
  di-trans,poly-cis-Undecaprenyl diphosphate => di-trans,poly-cis-Undecaprenyl phosphate. di-trans,poly-cis-Undecaprenyl diphosphate + H2O <=> di-trans,poly-cis-Undecaprenyl phosphate + Orthophosphate (R05627, EC 3.6.1.27). Catalysed by undecaprenyl-diphosphatase: SALWKB2_0826.

Other genes on the map:
  SALWKB2_1678: Cell division protein FtsI [Peptidoglycan synthetase] [K03587; EC 3.4.16.4]
  SALWKB2_1673: Cell division protein FtsW [K03588; EC 2.4.99.28]
  SALWKB2_0783: Monofunctional biosynthetic peptidoglycan transglycosylase [K03814; EC 2.4.99.28]
  SALWKB2_1458: Multimodular transpeptidase-transglycosylase [K05366; EC 2.4.99.28, 3.4.16.4]
  SALWKB2_1107: Penicillin-binding protein 2 (PBP-2) [K05515; EC 3.4.16.4]
  SALWKB2_1108: Rod shape-determining protein RodA [K05837; EC 2.4.99.28]
  SALWKB2_0823: D-alanyl-D-alanine carboxypeptidase [K07258; EC 3.4.16.4]
